# Caffeine metabolism - Macaca nemestrina (pig-tailed macaque)
KEGG pathway mni00232
Organism: Macaca nemestrina (pig-tailed macaque) (Eukaryotes > Animals > Mammals > Primates)
The steps and any description are KEGG's general ones. This genome's genes are matched to them by orthology.
Class: Metabolism > Biosynthesis of other secondary metabolites

[Reactions]
  Caffeine => 1,7-Dimethylxanthine. Caffeine + NADPH + Oxygen + H+ <=> 1,7-Dimethylxanthine + NADP+ + Formaldehyde + H2O (R07939, EC 1.14.14.1). Catalysed by cytochrome P450 family 1 subfamily A2: CYP1A2 (105490960).
  1-Methylxanthine => 1-Methyluric acid. 1-Methylxanthine + H2O + Oxygen <=> 1-Methyluric acid + Hydrogen peroxide (R07942, EC 1.17.3.2). Catalysed by xanthine dehydrogenase/oxidase: XDH (105479696).
  1,3,7-Trimethyluric acid => 3,6,8-Trimethylallantoin. 1,3,7-Trimethyluric acid + Oxygen + 2 H2O <=> 3,6,8-Trimethylallantoin + CO2 + Hydrogen peroxide (R07981, EC 1.7.3.3). Catalysed by urate oxidase: 105482746.
  1,7-Dimethylxanthine <=> 5-Acetylamino-6-formylamino-3-methyluracil (R07940, EC 2.3.1.5). Catalysed by arylamine N-acetyltransferase: NAT2 (105482132), 105482138.
  1,7-Dimethylxanthine <=> 1-Methylxanthine (R07943, EC 1.14.14.1). Catalysed by cytochrome P450 family 1 subfamily A2: CYP1A2.
  1,7-Dimethylxanthine <=> 1,7-Dimethyluric acid (R07945, EC 1.14.14.1). Catalysed by cytochrome P450 family 1 subfamily A2: CYP1A2.
  1,7-Dimethylxanthine => 1,7-Dimethyluric acid. 1,7-Dimethylxanthine + Oxygen + H2O <=> 1,7-Dimethyluric acid + Hydrogen peroxide (R07977, EC 1.17.3.2). Catalysed by xanthine dehydrogenase/oxidase: XDH.
  Theobromine => 3,7-Dimethyluric acid. Theobromine + H2O + Oxygen <=> 3,7-Dimethyluric acid + Hydrogen peroxide (R07978, EC 1.17.3.2). Catalysed by xanthine dehydrogenase/oxidase: XDH.
  7-Methylxanthine => 7-Methyluric acid. 7-Methylxanthine + Oxygen + H2O <=> 7-Methyluric acid + Hydrogen peroxide (R07979, EC 1.17.3.2). Catalysed by xanthine dehydrogenase/oxidase: XDH.
